Lipoprotein biosynthesis (N-acyl transfer) in Agromyces cerinus subsp. cerinus

Class: Protein modification. Proteins placed by automatic annotation (unreviewed entries).

Member: apolipoprotein N-acyltransferase (EC 2.3.1.269). Genes: lnt (SAMN05443544_0906, A0A1N6DZA1)
  N-terminal S-1,2-diacyl-sn-glyceryl-L-cysteinyl-[lipoprotein] + a glycerophospholipid = N-acyl-S-1,2-diacyl-sn-glyceryl-L-cysteinyl-[lipoprotein] + a 2-acyl-sn-glycero-3-phospholipid + H(+) [RHEA:48228]
